protein N-glycosylation initial phase (eukaryotic) in Chlorella ohadii
Subsystem of Chlorella Ohadii GEM (fayazsoleymani/c_ohadii_GEM), a genome-scale metabolic model of Chlorella ohadii. It holds 15 reactions and 14 genes.

1. (glucosyl)-(mannosyl)9-(N-acetylglucosaminyl)2-diphosphodolichol glucosyltransferase (RXN-5471), EC 2.4.1.265
   CPD-166 + CPD-5169 → CPD-5170 + H+ + DOLICHOLP  (mitochondrion)
   Genes: KAI7845661.1

2. chitobiosyldiphosphodolichol beta-mannosyltransferase (2.4.1.142-RXN), EC 2.4.1.142
   NN-DIACETYLCHITOBIOSYLDIPHOSPHODOLICHO + GDP-alpha-D-mannose → ALPHA-D-MANNOSYLCHITOBIO + H+ + GDP  (endoplasmicReticulum)
   Genes: KAI7835998.1

3. GDP-Man:Man1GlcNAc2-PP-dolichol alpha-1,3-mannosyltransferase (RXN-5462), EC 2.4.1.132
   ALPHA-D-MANNOSYLCHITOBIO + GDP-alpha-D-mannose → CPD-5161 + H+ + GDP  (endoplasmicReticulum)
   Genes: KAI7838273.1

4. GDP-Man:Man2GlcNAc2-PP-dolichol alpha-1,6-mannosyltransferase (RXN-5463), EC 2.4.1.257
   CPD-5161 + GDP-alpha-D-mannose → CPD-5162 + H+ + GDP  (endoplasmicReticulum)
   Genes: KAI7838273.1

5. DP-Man:Man3GlcNAc2-PP-dolichol alpha-1,2-mannosyltransferase (RXN-5464), EC 2.4.1.131
   CPD-5162 + 2 GDP-alpha-D-mannose → CPD-5164 + 2 H+ + 2 GDP  (endoplasmicReticulum)
   Genes: KAI7840213.1

6. dolichyl-P-Man:Man5GlcNAc2-PP-dolichol alpha-1,3-mannosyltransferase (RXN-5466), EC 2.4.1.258
   CPD-171 + CPD-5164 → CPD-5165 + DOLICHOLP + H+  (endoplasmicReticulum)
   Genes: KAI7843696.1

7. (mannosyl)6-(N-acetylglucosaminyl)2-diphosphodolichol:dolichyl beta-D-mannosyl phosphate mannosyl transferase (RXN-5467), EC 2.4.1.259
   CPD-171 + CPD-5165 → CPD-5166 + DOLICHOLP + H+  (endoplasmicReticulum)
   Genes: KAI7842794.1

8. dolichyl-P-Man:Man7GlcNAc2-PP-dolichol alpha-1,6-mannosyltransferase (RXN-5468), EC 2.4.1.260
   CPD-171 + CPD-5166 → CPD-5167 + DOLICHOLP + H+  (endoplasmicReticulum)
   Genes: KAI7842196.1

9. (mannosyl)8-(N-acetylglucosaminyl)2-diphosphodolichol:dolichyl beta-D-mannosyl phosphate mannosyl transferase (RXN-5469), EC 2.4.1.261
   CPD-171 + CPD-5167 → CPD-5168 + DOLICHOLP + H+  (endoplasmicReticulum)
   Genes: KAI7842794.1

10. (mannosyl)9-(N-acetylglucosaminyl)2-diphosphodolichol glucosyltransferase (RXN-5470), EC 2.4.1.267
   CPD-5168 + CPD-166 → DOLICHOLP + H+ + CPD-5169  (endoplasmicReticulum)
   Genes: KAI7845170.1

11. UDP-N-acetylglucosaminemdashdolichyl-phosphate N-acetylglucosaminephosphotransferase (2.7.8.15-RXN), EC 2.7.8.15
   DOLICHOLP + UDP-N-acetyl-alpha-D-glucosamine → CPD-190 + UMP  (endoplasmicReticulum)
   Genes: KAI7838404.1

12. dolichyl-phosphate mannose synthase;dolichol phosphate mannose synthase;dolichyl-phosphate beta-D-mannosyltransferase (2.4.1.83-RXN), EC 2.4.1.83
   DOLICHOLP + GDP-alpha-D-mannose → CPD-171 + GDP  (endoplasmicReticulum)
   Genes: KAI7843431.1

13. UDP-glucose:dolichyl-phosphate glucosyltransferase (2.4.1.117-RXN), EC 2.4.1.117
   DOLICHOLP + UDP-alpha-D-glucose → UDP + CPD-166  (endoplasmicReticulum)
   Genes: KAI7838877.1

14. dolichyl-P-Glc:Glc2Man9GlcNAc2-PP-dolichol alpha-1,2-glucosyltransferase (RXN-5472), EC 2.4.1.256
   CPD-166 + CPD-5170 → CPD-18076 + DOLICHOLP + H+  (endoplasmicReticulum)
   Genes: KAI7838534.1

15. dolichyl-diphospho-oligosaccharide-protein glycosyltransferase (2.4.1.119-RXN), EC 2.4.99.18
   CPD-18076 + Protein-L-Asparagine → CPD-18077 + Dolichol-PP + H+  (endoplasmicReticulum)
   Genes: KAI7841430.1 and KAI7841940.1

Genes: KAI7843696.1, KAI7838273.1, KAI7845661.1, KAI7840213.1, KAI7838404.1, KAI7845170.1, KAI7835998.1, KAI7841430.1, KAI7841940.1, KAI7843431.1, KAI7838877.1, KAI7842794.1, KAI7842196.1, KAI7838534.1